DTTP biosynthesis in Mucilaginibacter arboris

Class: Pyrimidine metabolism. Proteins placed by automatic annotation (unreviewed entries).

Member: thymidylate synthase (EC 2.1.1.45). Genes: thyA (GO621_12150, A0A7K1SY86)
  dUMP + (6R)-5,10-methylene-5,6,7,8-tetrahydrofolate = 7,8-dihydrofolate + dTMP [RHEA:12104]
